EMBL GEMs Jannaschia donghaensis CECT 7802: Glycine, serine, alanine, and threonine metabolism
Organism: Jannaschia donghaensis CECT 7802
3 reactions and 3 genes.
The model file names no subsystems; reactions are grouped by the subsystem or pathway that their identifiers have in BiGG, VMH, KEGG or MetaCyc, so a group may be only a fragment of its pathway.

1. HSDx, EC 1.1.1.3
   L-Homoserine + NAD+ <-> L-Aspartate 4-semialdehyde + H+ + NADH  (cytosol)
   Genes: WP_055085747.1

2. L-allo-Threonine Aldolase, EC 4.1.2.5
   L-Allo-threonine -> Acetaldehyde + Glycine  (cytosol)
   Genes: WP_055082483.1 or WP_055085116.1

3. Threonine aldolase, EC 4.1.2.5
   L-Threonine -> Acetaldehyde + Glycine  (cytosol)
   Genes: WP_055082483.1 or WP_055085116.1